Protein modification > phosphorylation > protein serine/threonine phosphatase superfamily > PPM/PP2C Mn/Mg-dependent phosphatase families > clade A phosphatase
Punica granatum, MapMan bin assignment (PLAZA 5.0)

Identifier: 18.4.25.2.1
Parent bin: Protein modification > phosphorylation > protein serine/threonine phosphatase superfamily > PPM/PP2C Mn/Mg-dependent phosphatase families

Genes assigned to this bin (9):
PGR031G0651, PGR042G0268, PGR042G2033, PGR044G1812, PGR102G0733, PGR119G0228, PGR119G1193, PGR142G2607, PGR142G4133
